# Scf00214.g12816 targets

Organism: Utricularia gibba
Source: PlantRegMap
Method: promoter scan with the factor's binding motif, no further support

Genes with the motif in their promoter (929):
ctg13901.g26963, Scf00781.g21697, Scf00167.g11306, Scf03562.g26252, Scf01102.g23728, Scf00056.g5936, Scf00240.g13546, Scf00311.g15228, Scf01308.g24468, Scf00038.g4509, Scf00207.g12565, Scf00469.g18196, Scf00158.g10961, Scf00673.g20698, Scf00024.g3208, Scf00452.g17913, Scf01121.g23811, Scf00655.g20524, Scf00006.g1078, Scf00029.g3702, Scf00455.g17978, Scf00184.g11793, Scf00178.g11638, Scf00050.g5482, Scf00019.g2750,
Scf00911.g22664, Scf00902.g22609, Scf00028.g3618, Scf00447.g17836, Scf00236.g13454, Scf00444.g17785, Scf00258.g13980, Scf00130.g9897, Scf00017.g2431, Scf02765.g26003, Scf00179.g11651, Scf00779.g21675, Scf00909.g22654, Scf00064.g6433, Scf00202.g12393, ctg12432.g26832, Scf00011.g1794, Scf00083.g7574, Scf00009.g1553, Scf00092.g8031, Scf00154.g10802, Scf00531.g19088, Scf00023.g3112, Scf00080.g7358, Scf00194.g12116,
Scf00738.g21303, Scf00093.g8074, Scf01542.g25021, Scf00045.g5050, Scf00066.g6572, Scf00009.g1492, Scf00268.g14224, Scf00267.g14199, Scf00076.g7130, Scf00306.g15150, Scf00035.g4282, Scf00092.g8039, Scf00459.g18051, Scf01930.g25496, Scf00181.g11719, Scf00094.g8159, Scf00170.g11408, Scf00763.g21533, Scf00337.g15770, Scf00002.g436, Scf00198.g12272, Scf00138.g10201, Scf00146.g10489, Scf00161.g11069, Scf00354.g16124,
Scf02522.g25898, Scf00173.g11497, Scf00208.g12605, Scf00844.g22193, Scf00572.g19623, Scf00038.g4455, Scf00841.g22163, Scf00481.g18364, Scf00144.g10417, Scf00082.g7455, Scf00337.g15756, Scf00105.g8716, Scf00089.g7869, Scf00071.g6833, Scf00045.g5091, Scf04331.g26429, Scf00003.g617, Scf00044.g5000, Scf00035.g4246, Scf00818.g22006, Scf00642.g20373, Scf00027.g3454, Scf02867.g26046, Scf00015.g2184, Scf00384.g16702,
Scf02867.g26047, Scf00138.g10203, Scf00365.g16343, Scf00209.g12633, Scf00802.g21890, Scf00172.g11470, Scf00275.g14399, Scf00053.g5666, Scf00074.g7001, Scf00158.g10956, Scf00173.g11487, Scf00188.g11915, Scf00127.g9761, Scf00665.g20625, Scf00137.g10168, Scf03166.g26140, Scf00691.g20855, Scf00347.g15963, Scf00328.g15566, Scf00025.g3264, Scf00080.g7361, Scf00016.g2338, Scf00044.g4992, Scf00036.g4333, Scf01521.g24995,
Scf00750.g21412, Scf00032.g3979, Scf00380.g16626, Scf00109.g8909, Scf01343.g24574, Scf00818.g22008, Scf00120.g9430, Scf00777.g21663, Scf01228.g24235, Scf00495.g18613, Scf00091.g7975, Scf01551.g25042, Scf00209.g12630, Scf00222.g13043, Scf00047.g5224, Scf00075.g7073, Scf00029.g3714, Scf00528.g19041, Scf00892.g22540, Scf00642.g20372, Scf00432.g17578, Scf00039.g4617, Scf00061.g6230, Scf00037.g4442, Scf00558.g19437,
Scf00170.g11429, Scf02740.g25992, Scf00089.g7851, Scf00365.g16339, Scf00002.g536, Scf00146.g10495, Scf00540.g19201, Scf00582.g19743, Scf00590.g19838, Scf00300.g15011, Scf00200.g12336, Scf00024.g3176, Scf00127.g9771, Scf01689.g25236, Scf00338.g15788, Scf00001.g240, Scf00098.g8339, Scf00050.g5479, Scf00321.g15416, Scf00016.g2299, Scf00149.g10589, Scf00536.g19149, Scf00035.g4278, Scf00017.g2480, Scf00004.g854,
Scf00478.g18313, Scf00210.g12663, Scf00008.g1465, Scf00581.g19730, Scf00902.g22608, Scf00008.g1421, Scf00218.g12920, Scf00116.g9231, Scf00128.g9813, Scf00170.g11430, Scf00233.g13365, Scf00005.g1033, Scf00934.g22802, Scf00489.g18535, Scf00101.g8533, Scf00475.g18283, Scf00222.g13031, Scf00030.g3778, Scf00980.g23093, Scf00185.g11815, Scf00003.g630, Scf01462.g24866, Scf00195.g12169, Scf00039.g4615, Scf00016.g2373,
Scf00041.g4729, Scf00078.g7196, Scf00041.g4759, Scf00538.g19184, Scf00553.g19370, Scf01113.g23771, Scf00015.g2258, Scf00021.g2930, Scf00130.g9905, Scf00132.g9992, Scf00010.g1649, Scf03333.g26194, Scf00717.g21094, Scf00365.g16344, Scf00500.g18673, Scf00459.g18037, ctg11545.g26749, Scf00013.g1978, Scf00902.g22607, Scf01005.g23219, Scf00065.g6496, Scf00009.g1587, Scf00599.g19940, Scf00858.g22295, Scf00021.g2916,
Scf01375.g24651, Scf00021.g2931, Scf00531.g19089, Scf00051.g5499, Scf00136.g10135, Scf00049.g5394, Scf00584.g19765, Scf00118.g9333, Scf00087.g7754, Scf00149.g10588, Scf00319.g15397, Scf00204.g12460, Scf00960.g22975, Scf00095.g8210, Scf00004.g919, Scf00333.g15678, Scf01511.g24973, Scf00001.g27, Scf00018.g2634, Scf00338.g15784, Scf00103.g8602, Scf00915.g22698, Scf01184.g24077, Scf00158.g10957, Scf00415.g17280,
Scf00094.g8177, Scf00029.g3727, Scf00974.g23052, Scf00001.g353, Scf00905.g22624, Scf00010.g1638, Scf00334.g15707, Scf00596.g19897, Scf00008.g1443, Scf00490.g18552, Scf00021.g2958, Scf00343.g15896, Scf00145.g10445, Scf00666.g20633, Scf00045.g5060, Scf00200.g12331, Scf00083.g7542, Scf00013.g1949, Scf00789.g21779, Scf00179.g11650, Scf00108.g8839, Scf00146.g10465, Scf01023.g23315, Scf00128.g9815, ctg27312.g27670,
Scf00043.g4878, Scf00671.g20689, Scf01763.g25326, Scf00766.g21560, Scf00588.g19823, Scf00331.g15642, Scf00926.g22767, Scf00540.g19202, Scf00039.g4563, Scf00005.g1047, Scf00129.g9843, Scf00155.g10809, Scf00626.g20199, Scf00076.g7093, Scf00577.g19697, Scf00030.g3779, Scf00003.g674, Scf00140.g10288, Scf00098.g8375, Scf00262.g14090, Scf00702.g20963, Scf01018.g23280, Scf00117.g9298, Scf01537.g25017, Scf00302.g15042,
Scf00019.g2666, Scf00129.g9871, Scf00302.g15043, Scf00024.g3246, Scf00233.g13357, Scf00133.g10025, Scf00428.g17487, Scf00041.g4760, Scf00587.g19805, Scf00318.g15372, Scf00084.g7600, Scf00539.g19198, Scf00145.g10456, Scf00001.g244, Scf01032.g23366, Scf00107.g8795, Scf00034.g4154, Scf00160.g11035, Scf00143.g10365, Scf00858.g22294, Scf00144.g10400, Scf00107.g8798, Scf01265.g24352, Scf00891.g22527, Scf02730.g25991,
Scf00453.g17942, Scf00017.g2463, Scf01305.g24459, Scf00249.g13748, Scf00111.g8982, Scf00445.g17802, Scf00534.g19132, Scf00411.g17200, Scf00184.g11779, Scf00799.g21852, Scf00856.g22288, Scf00106.g8749, Scf00054.g5781, Scf00853.g22274, Scf00742.g21331, Scf00226.g13159, Scf01551.g25043, Scf00663.g20613, Scf00418.g17343, Scf00191.g12021, Scf00588.g19810, Scf00004.g821, Scf00600.g19948, Scf00937.g22826, Scf00116.g9263,
Scf00438.g17679, Scf01614.g25132, Scf00087.g7777, Scf00602.g19972, Scf00267.g14193, Scf00283.g14609, Scf01102.g23730, Scf00044.g5011, Scf01342.g24572, Scf00844.g22197, Scf00020.g2765, Scf00976.g23065, Scf00846.g22217, Scf00311.g15224, Scf00192.g12058, Scf00064.g6466, Scf00669.g20656, Scf00087.g7735, Scf00026.g3425, Scf00028.g3537, Scf00104.g8670, Scf00242.g13581, Scf00682.g20771, Scf00480.g18347, Scf00048.g5291,
Scf00014.g2133, Scf00084.g7604, Scf00845.g22202, Scf00551.g19354, Scf00019.g2661, Scf00056.g5937, Scf00444.g17781, Scf00402.g17051, Scf00097.g8322, Scf00972.g23048, Scf00188.g11942, Scf00978.g23077, Scf00894.g22553, Scf00626.g20206, Scf00253.g13854, Scf00042.g4875, Scf00015.g2245, Scf00093.g8120, Scf00018.g2540, Scf01451.g24840, Scf00001.g85, Scf00010.g1604, Scf00018.g2616, ctg61046.g28469, Scf00517.g18921,
Scf00477.g18297, Scf00036.g4315, Scf00087.g7753, Scf00434.g17619, Scf00023.g3127, Scf00299.g14983, Scf00634.g20289, Scf00059.g6128, Scf00156.g10885, Scf02540.g25908, Scf00574.g19644, Scf00100.g8436, Scf00046.g5158, Scf00212.g12728, Scf00193.g12083, Scf00079.g7272, Scf00411.g17213, Scf00266.g14170, Scf00294.g14847, Scf00852.g22263, Scf00260.g14016, Scf00919.g22720, ctg18264.g27257, ctg27422.g27676, Scf00153.g10764,
Scf00049.g5377, Scf00340.g15840, Scf00182.g11730, Scf00185.g11807, Scf00235.g13418, Scf00258.g13984, Scf00027.g3479, Scf00024.g3209, Scf00007.g1272, Scf00137.g10174, Scf00057.g5991, Scf00729.g21223, Scf00076.g7131, Scf00027.g3521, Scf00663.g20615, Scf00351.g16068, Scf00416.g17300, Scf00149.g10587, Scf00112.g9049, Scf00314.g15281, Scf00004.g855, Scf00011.g1759, Scf00016.g2325, Scf00746.g21377, Scf01160.g24000,
Scf00394.g16896, Scf00200.g12329, Scf00064.g6461, Scf01266.g24354, Scf00671.g20682, Scf00029.g3651, Scf00012.g1828, Scf01195.g24120, Scf00455.g17981, Scf00804.g21903, Scf00162.g11116, Scf00448.g17845, Scf00191.g12025, Scf00072.g6914, Scf00010.g1690, Scf00116.g9236, Scf00994.g23164, Scf00028.g3612, Scf04126.g26374, Scf00044.g5037, Scf02369.g25811, Scf00001.g100, Scf00013.g2018, Scf00437.g17659, Scf00553.g19381,
Scf00341.g15860, Scf00027.g3452, Scf00072.g6888, Scf00026.g3413, Scf00095.g8206, Scf01103.g23735, Scf00087.g7744, Scf00195.g12147, Scf00173.g11488, Scf01808.g25370, Scf00039.g4616, Scf00206.g12546, Scf00078.g7260, Scf00015.g2243, Scf00014.g2147, Scf01338.g24554, Scf00236.g13453, Scf00828.g22077, Scf00355.g16156, Scf00053.g5693, Scf00635.g20301, Scf00981.g23100, Scf00454.g17959, Scf00034.g4165, Scf00001.g270,
Scf00099.g8394, Scf01042.g23423, Scf00262.g14086, Scf00077.g7147, Scf00069.g6717, Scf00520.g18959, Scf00158.g10960, Scf00444.g17782, Scf00156.g10879, Scf00321.g15417, Scf00394.g16898, Scf00308.g15190, Scf02471.g25873, Scf01061.g23521, Scf00073.g6930, Scf00376.g16550, Scf00002.g424, Scf00035.g4201, Scf00080.g7366, Scf01236.g24260, Scf00222.g13044, Scf00049.g5414, Scf00251.g13805, Scf00004.g811, Scf00159.g10990,
Scf00355.g16155, Scf00476.g18288, Scf00078.g7240, Scf00705.g20984, Scf00317.g15356, Scf00305.g15109, Scf00153.g10744, Scf04355.g26437, Scf02123.g25664, Scf00022.g3021, Scf00745.g21365, Scf00457.g18012, Scf00533.g19116, Scf00079.g7278, Scf00021.g2975, Scf01168.g24021, Scf00697.g20910, Scf01025.g23327, Scf00305.g15122, Scf00743.g21351, Scf01063.g23537, Scf00647.g20431, Scf00009.g1558, Scf00860.g22311, Scf00148.g10559,
Scf00216.g12860, Scf00360.g16244, Scf00141.g10324, Scf00005.g1022, Scf00157.g10917, Scf00493.g18565, ctg17675.g27209, Scf00127.g9759, Scf00115.g9224, Scf00007.g1338, Scf00741.g21322, Scf00370.g16422, Scf00051.g5506, Scf00523.g19006, Scf00102.g8582, Scf01552.g25049, Scf00864.g22333, Scf00135.g10100, Scf01790.g25353, Scf00013.g1983, Scf02636.g25950, Scf00407.g17129, Scf00057.g5972, Scf00026.g3360, Scf00029.g3652,
Scf00474.g18264, Scf00005.g1032, Scf00578.g19704, Scf00331.g15637, Scf00064.g6449, Scf00430.g17524, ctg19990.g27369, Scf00235.g13429, Scf00785.g21740, Scf00198.g12254, Scf00667.g20638, Scf00073.g6967, Scf01304.g24454, Scf00242.g13592, Scf00203.g12442, Scf00090.g7898, Scf00178.g11620, Scf00702.g20964, Scf00046.g5127, Scf00717.g21095, Scf00056.g5920, Scf00006.g1184, Scf00302.g15050, Scf00332.g15652, Scf00018.g2581,
Scf00441.g17729, Scf00156.g10849, Scf00326.g15537, Scf00069.g6716, Scf00512.g18849, ctg59667.g28445, Scf00789.g21777, Scf00112.g9074, Scf00584.g19769, Scf00016.g2306, Scf00500.g18685, Scf00121.g9487, Scf00058.g6033, Scf00280.g14535, Scf00004.g865, Scf00581.g19731, Scf00049.g5389, Scf00017.g2492, Scf00864.g22332, Scf00494.g18600, Scf00107.g8809, Scf00047.g5240, Scf00646.g20417, Scf00254.g13894, Scf00129.g9862,
Scf00026.g3404, Scf00031.g3850, ctg10665.g26659, Scf00498.g18650, Scf00073.g6952, Scf00374.g16507, Scf00008.g1360, Scf00146.g10494, Scf00225.g13110, Scf00002.g537, Scf00516.g18909, Scf00412.g17225, Scf00010.g1663, Scf00341.g15858, Scf00260.g14014, Scf00030.g3772, Scf00002.g515, Scf00084.g7623, Scf00010.g1698, Scf00286.g14685, Scf00011.g1778, Scf00212.g12729, Scf00358.g16211, Scf00531.g19085, Scf01342.g24571,
Scf00341.g15855, Scf00115.g9206, Scf00124.g9619, Scf00145.g10430, Scf00414.g17246, Scf00558.g19438, Scf01063.g23538, Scf01820.g25388, Scf00927.g22771, Scf00723.g21154, Scf00605.g20007, Scf00163.g11176, Scf00494.g18598, Scf00005.g1046, Scf00196.g12176, Scf00162.g11132, Scf00603.g19986, Scf00352.g16079, Scf00049.g5373, Scf01119.g23800, Scf00405.g17091, Scf00447.g17835, Scf00203.g12454, Scf00235.g13426, Scf00102.g8557,
Scf00095.g8211, Scf00234.g13382, Scf00039.g4595, Scf00731.g21236, Scf00005.g979, Scf00115.g9223, Scf00001.g354, Scf04191.g26391, Scf03170.g26142, Scf00197.g12233, Scf00306.g15152, Scf00153.g10754, Scf00225.g13106, Scf00041.g4794, Scf00087.g7766, Scf00408.g17156, Scf00028.g3619, Scf00010.g1622, Scf00972.g23047, Scf00191.g12022, Scf00083.g7528, Scf00116.g9265, Scf00260.g14017, Scf00079.g7264, Scf00003.g648,
Scf00009.g1557, Scf00079.g7305, Scf00011.g1750, Scf01762.g25320, Scf01810.g25373, Scf00028.g3600, Scf00742.g21336, Scf00076.g7118, Scf00660.g20557, Scf00912.g22671, Scf00069.g6735, ctg47061.g28222, Scf00588.g19808, Scf00044.g4993, Scf00074.g6977, Scf00511.g18830, Scf00319.g15392, Scf00025.g3313, Scf00129.g9844, Scf00296.g14914, Scf00206.g12531, Scf00004.g866, Scf00093.g8079, Scf00149.g10599, Scf00516.g18916,
Scf00010.g1621, Scf00087.g7759, Scf00397.g16961, Scf01330.g24539, Scf00036.g4337, Scf00338.g15781, Scf00025.g3265, Scf00093.g8059, Scf00098.g8383, Scf01077.g23607, Scf02112.g25658, Scf00278.g14479, Scf00301.g15041, Scf00333.g15673, Scf01010.g23239, Scf00124.g9620, Scf00011.g1721, Scf00217.g12902, Scf00452.g17912, Scf00009.g1548, Scf00536.g19148, Scf00694.g20877, Scf00087.g7733, Scf00252.g13837, Scf00146.g10496,
Scf00948.g22887, Scf00101.g8498, Scf00363.g16318, Scf00035.g4207, Scf00041.g4740, Scf00028.g3536, Scf00909.g22653, Scf00012.g1829, Scf00527.g19028, Scf00081.g7433, Scf00164.g11202, Scf00230.g13289, Scf00865.g22341, Scf00130.g9892, Scf00010.g1699, ctg17109.g27172, Scf00076.g7128, Scf00242.g13582, Scf00665.g20619, Scf00640.g20350, Scf00185.g11808, Scf00053.g5667, Scf04645.g26520, Scf00510.g18814, Scf00083.g7573,
Scf01016.g23271, Scf00269.g14259, Scf00416.g17287, Scf01324.g24515, Scf01131.g23856, Scf00096.g8234, Scf00662.g20588, Scf00694.g20872, Scf00020.g2806, Scf00794.g21823, Scf00088.g7794, Scf00019.g2697, Scf00630.g20257, Scf00832.g22102, Scf00662.g20587, Scf00022.g3027, Scf00053.g5661, Scf00037.g4388, Scf00023.g3098, Scf00720.g21127, Scf00344.g15915, Scf00090.g7894, Scf00164.g11216, Scf00993.g23160, Scf00428.g17486,
Scf00084.g7630, Scf00224.g13098, ctg19409.g27335, Scf00841.g22164, Scf00345.g15921, Scf00012.g1911, Scf00228.g13202, Scf00105.g8745, Scf00253.g13869, Scf00398.g16975, Scf00165.g11241, Scf00416.g17304, Scf00105.g8720, Scf00082.g7454, Scf00008.g1472, Scf00426.g17466, Scf00384.g16701, Scf00199.g12319, Scf00386.g16736, Scf00515.g18902, Scf00715.g21075, Scf01271.g24364, Scf01636.g25164, Scf00975.g23056, Scf00009.g1586,
Scf00380.g16625, Scf00058.g6045, Scf00046.g5196, Scf00005.g943, Scf00087.g7760, Scf00715.g21080, Scf00640.g20357, Scf00808.g21935, Scf00022.g3041, Scf00201.g12367, Scf00060.g6194, Scf00253.g13855, Scf00130.g9899, Scf00318.g15361, Scf00226.g13156, Scf00650.g20463, Scf00009.g1561, Scf00126.g9731, Scf00208.g12615, Scf00007.g1265, Scf01038.g23401, Scf00154.g10796, Scf00138.g10202, Scf00448.g17851, Scf00019.g2660,
Scf00047.g5263, Scf00140.g10287, Scf00058.g6013, Scf00133.g10018, Scf00003.g641, Scf01926.g25492, Scf01352.g24597, Scf00124.g9660, Scf00237.g13472, Scf00238.g13503, Scf01260.g24333, Scf00331.g15626, Scf00213.g12755, Scf00233.g13359, Scf00080.g7328, Scf00048.g5331, Scf00031.g3839, Scf00011.g1800, Scf00333.g15676, Scf00015.g2226, Scf01420.g24770, Scf00190.g11979, Scf00197.g12224, Scf00156.g10864, Scf00020.g2847,
Scf00002.g453, Scf00007.g1287, Scf00280.g14521, Scf00439.g17707, Scf00698.g20926, Scf00442.g17755, Scf00012.g1833, Scf00499.g18671, Scf00009.g1493, Scf00343.g15888, Scf00275.g14388, Scf00025.g3281, Scf00029.g3701, Scf00610.g20063, Scf00419.g17352, Scf01023.g23313, Scf00567.g19547, Scf00058.g6035, Scf00286.g14688, Scf01023.g23314, Scf00140.g10267, Scf00151.g10703, Scf00272.g14327, Scf00038.g4510, Scf00556.g19415,
Scf00553.g19382, Scf00364.g16331, Scf00292.g14807, Scf00890.g22522, Scf00017.g2491, ctg12459.g26833, Scf00097.g8330, Scf00288.g14742, Scf00804.g21904, Scf01148.g23934, ctg24644.g27569, Scf00415.g17273, Scf00006.g1178, Scf00469.g18194, Scf00960.g22977, Scf00001.g199, Scf00807.g21933, Scf00076.g7127, Scf00003.g704, Scf00464.g18103, Scf00541.g19230, Scf01451.g24839, Scf00270.g14277, Scf00149.g10617, Scf00291.g14796,
Scf00494.g18597, Scf00004.g904, Scf00760.g21505, Scf00450.g17896
